A KEGG organism pathway
Organism: Persicobacter psychrovividus (Prokaryotes > Bacteria > Bacteroidota > Persicobacter)
Derived from the reference map by orthology, which does not show that the pathway is active here.

Reaction sequence 1:
1. Pyruvate => (S)-2-Acetolactate. (S)-2-Acetolactate + CO2 <=> 2 Pyruvate (R00226, EC 2.2.1.6). Catalysed by acetolactate synthase I/II/III large subunit: ilvB (PEPS_18370); acetolactate synthase I/III small subunit: ilvH (PEPS_18380).
2. (S)-2-Acetolactate <=> 3-Hydroxy-3-methyl-2-oxobutanoic acid (R05071, EC 1.1.1.86). Catalysed by ketol-acid reductoisomerase: PEPS_18390.
3. 3-Hydroxy-3-methyl-2-oxobutanoic acid <=> (R)-2,3-Dihydroxy-3-methylbutanoate. (R)-2,3-Dihydroxy-3-methylbutanoate + NADP+ <=> 3-Hydroxy-3-methyl-2-oxobutanoic acid + NADPH + H+ (R04440, EC 1.1.1.86). Catalysed by ketol-acid reductoisomerase: PEPS_18390.
* Alternative to steps 2-3: (S)-2-Acetolactate => (R)-2,3-Dihydroxy-3-methylbutanoate. (R)-2,3-Dihydroxy-3-methylbutanoate + NADP+ <=> (S)-2-Acetolactate + NADPH + H+ (R04439, EC 1.1.1.86). Catalysed by ketol-acid reductoisomerase: PEPS_18390.
4. (R)-2,3-Dihydroxy-3-methylbutanoate => 3-Methyl-2-oxobutanoic acid. (R)-2,3-Dihydroxy-3-methylbutanoate <=> 3-Methyl-2-oxobutanoic acid + H2O (R04441, EC 4.2.1.9). Catalysed by dihydroxy-acid dehydratase: ilvD (PEPS_18360).
5. 3-Methyl-2-oxobutanoic acid => L-Valine. L-Valine + 2-Oxoglutarate <=> 3-Methyl-2-oxobutanoic acid + L-Glutamate (R01214, EC 2.6.1.42). Catalysed by branched-chain amino acid aminotransferase: ilvK (PEPS_06030), PEPS_15920.
6. New starting compound: 2-Oxobutanoate => (S)-2-Aceto-2-hydroxybutanoate. Pyruvate + 2-Oxobutanoate <=> (S)-2-Aceto-2-hydroxybutanoate + CO2 (R08648, EC 2.2.1.6). Catalysed by acetolactate synthase I/II/III large subunit: ilvB; acetolactate synthase I/III small subunit: ilvH.
7. (S)-2-Aceto-2-hydroxybutanoate <=> (R)-3-Hydroxy-3-methyl-2-oxopentanoate (R05069, EC 1.1.1.86). Catalysed by ketol-acid reductoisomerase: PEPS_18390.
8. (R)-3-Hydroxy-3-methyl-2-oxopentanoate <=> (R)-2,3-Dihydroxy-3-methylpentanoate. (R)-2,3-Dihydroxy-3-methylpentanoate + NADP+ <=> (R)-3-Hydroxy-3-methyl-2-oxopentanoate + NADPH + H+ (R05068, EC 1.1.1.86). Catalysed by ketol-acid reductoisomerase: PEPS_18390.
9. (R)-2,3-Dihydroxy-3-methylpentanoate => (S)-3-Methyl-2-oxopentanoic acid. (R)-2,3-Dihydroxy-3-methylpentanoate <=> (S)-3-Methyl-2-oxopentanoic acid + H2O (R05070, EC 4.2.1.9). Catalysed by dihydroxy-acid dehydratase: ilvD.
10. (S)-3-Methyl-2-oxopentanoic acid => L-Isoleucine. L-Isoleucine + 2-Oxoglutarate <=> (S)-3-Methyl-2-oxopentanoic acid + L-Glutamate (R02199, EC 2.6.1.42). Catalysed by branched-chain amino acid aminotransferase: ilvK, PEPS_15920.

Reaction sequence 2:
1. Pyruvate => (R)-2-Methylmalate. Acetyl-CoA + Pyruvate + H2O <=> (R)-2-Methylmalate + CoA (R07399, EC 2.3.3.21). Catalysed by (R)-citramalate synthase: PEPS_38150.
2. (R)-2-Methylmalate => 2-Methylmaleate. (R)-2-Methylmalate <=> 2-Methylmaleate + H2O (R03896, EC 4.2.1.35). Catalysed by 3-isopropylmalate/(R)-2-methylmalate dehydratase large subunit: leuC (PEPS_08040); 3-isopropylmalate/(R)-2-methylmalate dehydratase small subunit: PEPS_08050.
3. 2-Methylmaleate => D-erythro-3-Methylmalate. 2-Methylmaleate + H2O <=> D-erythro-3-Methylmalate (R03898, EC 4.2.1.35). Catalysed by 3-isopropylmalate/(R)-2-methylmalate dehydratase large subunit: leuC; 3-isopropylmalate/(R)-2-methylmalate dehydratase small subunit: PEPS_08050.
4. D-erythro-3-Methylmalate => 2-Oxobutanoate. 2-Oxobutanoate + CO2 + NADH + H+ <=> D-erythro-3-Methylmalate + NAD+ (R00994, EC 1.1.1.85). Catalysed by 3-isopropylmalate dehydrogenase: leuB_2 (PEPS_08060).

Reaction sequence 3:
1. 3-Methyl-2-oxobutanoic acid + Acetyl-CoA => alpha-Isopropylmalate. alpha-Isopropylmalate + CoA <=> Acetyl-CoA + 3-Methyl-2-oxobutanoic acid + H2O (R01213, EC 2.3.3.13). Catalysed by 2-isopropylmalate synthase: leuA (PEPS_08030).
2. alpha-Isopropylmalate <=> (2R,3S)-3-Isopropylmalate. alpha-Isopropylmalate <=> 2-Isopropylmaleate + H2O (R03968, EC 4.2.1.33). Catalysed by 3-isopropylmalate/(R)-2-methylmalate dehydratase large subunit: leuC; 3-isopropylmalate/(R)-2-methylmalate dehydratase small subunit: PEPS_08050. Then: (2R,3S)-3-Isopropylmalate <=> 2-Isopropylmaleate + H2O (R04001, EC 4.2.1.33). Catalysed by 3-isopropylmalate/(R)-2-methylmalate dehydratase large subunit: leuC; 3-isopropylmalate/(R)-2-methylmalate dehydratase small subunit: PEPS_08050.
3. (2R,3S)-3-Isopropylmalate => 4-Methyl-2-oxopentanoate. (2R,3S)-3-Isopropylmalate + NAD+ <=> (2S)-2-Isopropyl-3-oxosuccinate + NADH + H+ (R04426, EC 1.1.1.85). Catalysed by 3-isopropylmalate dehydrogenase: leuB_2. Then: 4-Methyl-2-oxopentanoate + CO2 <=> (2S)-2-Isopropyl-3-oxosuccinate (R01652). Non-enzymatic.

Further reactions:
* 3-Methyl-2-oxobutanoic acid => L-Valine. L-Valine + H2O + NAD+ <=> 3-Methyl-2-oxobutanoic acid + Ammonia + NADH + H+ (R01434, EC 1.4.1.9). Catalysed by leucine dehydrogenase: vdh (PEPS_24550).
* (S)-3-Methyl-2-oxopentanoic acid => L-Isoleucine. L-Isoleucine + NAD+ + H2O <=> (S)-3-Methyl-2-oxopentanoic acid + Ammonia + NADH + H+ (R02196, EC 1.4.1.9). Catalysed by leucine dehydrogenase: vdh.
* L-Leucine <=> 4-Methyl-2-oxopentanoate. L-Leucine + H2O + NAD+ <=> 4-Methyl-2-oxopentanoate + Ammonia + NADH + H+ (R01088, EC 1.4.1.9). Catalysed by leucine dehydrogenase: vdh.
* L-Leucine <=> 4-Methyl-2-oxopentanoate. L-Leucine + 2-Oxoglutarate <=> 4-Methyl-2-oxopentanoate + L-Glutamate (R01090, EC 2.6.1.42). Catalysed by branched-chain amino acid aminotransferase: ilvK, PEPS_15920.

The pathway described above: Valine, leucine and isoleucine biosynthesis - Persicobacter psychrovividus
KEGG pathway ppsv00290
Class: Metabolism > Amino acid metabolism

Modules complete in this genome:
* Valine/isoleucine biosynthesis, pyruvate => valine / 2-oxobutanoate => isoleucine (M00019)
* Isoleucine biosynthesis, pyruvate => 2-oxobutanoate (M00535)
* Leucine biosynthesis, 2-oxoisovalerate => 2-oxoisocaproate (M00432)
